A KEGG organism pathway
Organism: Mustela lutreola (European mink) (Eukaryotes > Animals > Mammals > Carnivora)
Genes are placed on KEGG's reference pathway by orthology. The organism may not use every step.

Genes
* NGFR (131816506): tumor necrosis factor receptor superfamily member 16 [K02583]
* 131814615: membrane cofactor protein-like isoform X1 [K04007]
* 131814652: membrane cofactor protein-like isoform X1 [K04007]
* 131826622: LOW QUALITY PROTEIN: membrane cofactor protein-like [K04007]
* CHRNA1 (131827072): acetylcholine receptor subunit alpha [K04803]
* NCAM2 (131825273): neural cell adhesion molecule 2 isoform X1 [K06491]
* NCAM1 (131835967): neural cell adhesion molecule 1 isoform X1 [K06491]
* SLAMF1 (131814830): signaling lymphocytic activation molecule family member 1 [K06536]
* CD209 (131823434): CD209 antigen isoform X1 [K06563]
* NECTIN4 (131814979): nectin-4 isoform X1 [K06593]
* 131816689: asialoglycoprotein receptor 1-like isoform X1 [K10063]
* NPC1 (131811877): Niemann-Pick C1 protein [K12385]
* 131814734: low affinity immunoglobulin gamma Fc region receptor II-like isoform X1 [K12560]

The pathway described above: Virion - Ebolavirus, Lyssavirus and Morbillivirus - Mustela lutreola (European mink)
KEGG pathway mlk03265
Class: Genetic Information Processing > Information processing in viruses
